Organism: Cryobacterium tepidiphilum. Proteins placed by automatic annotation (unreviewed entries).

Sub-pathway: FMN from riboflavin (ATP route)
Step 1 of 1: riboflavin kinase (EC 2.7.1.26); FAD synthase (EC 2.7.7.2). Genes: EEJ31_06970 (A0A3M8LE35)
  riboflavin + ATP = FMN + ADP + H(+) [RHEA:14357]
  FMN + ATP + H(+) = FAD + diphosphate [RHEA:17237]

Pathway: FMN biosynthesis (cofactor biosynthesis) in Cryobacterium tepidiphilum.
